L-proline degradation into L-glutamate in Myiagra hebetior

Class: Amino-acid degradation. Proteins placed by automatic annotation (unreviewed entries).

Sub-pathway: L-glutamate from L-proline
Step 2 of 2: L-glutamate gamma-semialdehyde dehydrogenase (EC 1.2.1.88). Genes: Aldh4a1 (MYIHEB_R11659, A0A7K9IZH1)
  L-glutamate 5-semialdehyde + NAD(+) + H2O = L-glutamate + NADH + 2 H(+) [RHEA:30235]
